Organism: Medicago truncatula
Source: MapMan bin assignment (PLAZA 5.0)

Genes assigned to this bin (3):
- Medtr5g008850
- Medtr8g096580
- Medtr8g096620

MapMan bin: Lipid metabolism > lipid droplet-associated activities > dehydrogenase (STEROLEOSIN/SLO/HSD)
Identifier: 5.9.4
Parent bin: Lipid metabolism > lipid droplet-associated activities
